Organism: Rattus norvegicus (translated from human by orthology)
Evidence: text mining, prediction, high-throughput screens or automatic expansion of pathway diagrams; not curated as such by hand

Text-mined or predicted regulation:
Transcription factors without a cited paper, each regulates transcription of [this gene product]: A6HTZ6, Spi1, Taf1 [ENCODE-proximal]; Elf5 [HOCOMOCO, JASPAR, ReMap, DoRothEA confidence C]; Prdm1 [ReMap, DoRothEA confidence D]

Target: Rbm34-ps1
Identifier: A0A8I5ZZE4